Glutamine biosynthesis in Melissococcus plutonius S1

Genome GCF_000747585.1 (Bacilli); 1 of 6 orthologous groups present.

- GlnA, Glutamine synthetase (COG0174; EC 6.3.1.2): MEPL_RS03685 (WP_013773734.1, 446 aa)
  L-glutamate + NH4(+) + ATP = L-glutamine + ADP + phosphate + H(+)
Not found in this genome: GdhA (COG0334), GltB1 (COG0067), GltB2 (COG0069), GltB3 (COG0070), GltD (COG0493)
